Peptidyl-diphthamide biosynthesis in Ichthyophthirius multifiliis

Class: Protein modification. Proteins placed by automatic annotation (unreviewed entries).

Member: diphthine methyl ester synthase (EC 2.1.1.314). Genes: IMG5_013440 (G0QK62)
  2-[(3S)-amino-3-carboxypropyl]-L-histidyl-[translation elongation factor 2] + 4 S-adenosyl-L-methionine = diphthine methyl ester-[translation elongation factor 2] + 4 S-adenosyl-L-homocysteine + 3 H(+) [RHEA:42652]
